A KEGG organism pathway
Organism: Pseudomonas sediminis (Prokaryotes > Bacteria > other Gammaproteobacteria > Pseudomonas)
Projected from a reference pathway through KEGG orthologs, so not all of it need apply to this organism.

Reactions
  Formamide => Ammonia. Formamide + H2O <=> Formate + Ammonia (R00524, EC 3.5.1.49). Catalysed by formamidase: HNQ25_20215.
  L-Asparagine => L-Aspartate. L-Asparagine + H2O <=> L-Aspartate + Ammonia (R00485, EC 3.5.1.1). Catalysed by L-asparaginase: HNQ25_00880, HNQ25_08340.
  3-Cyano-L-alanine => gamma-Glutamyl-beta-cyanoalanine. 3-Cyano-L-alanine + L-Glutamate <=> gamma-Glutamyl-beta-cyanoalanine + H2O (R03970, EC 2.3.2.2). Catalysed by gamma-glutamyltranspeptidase / glutathione hydrolase: ggt (HNQ25_03730).
  3-Aminopropiononitrile => gamma-Glutamyl-beta-aminopropiononitrile. 3-Aminopropiononitrile + L-Glutamate <=> gamma-Glutamyl-beta-aminopropiononitrile + H2O (R03971, EC 2.3.2.2). Catalysed by gamma-glutamyltranspeptidase / glutathione hydrolase: ggt.
  Dhurrin => (S)-4-Hydroxymandelonitrile. Dhurrin + H2O <=> (S)-4-Hydroxymandelonitrile + beta-D-Glucose (R10035, EC 3.2.1.21). Catalysed by beta-glucosidase: bglX (HNQ25_08450).
  Glycine <=> L-Serine. 5,10-Methylenetetrahydrofolate + Glycine + H2O <=> Tetrahydrofolate + L-Serine (R00945, EC 2.1.2.1). Catalysed by glycine hydroxymethyltransferase: HNQ25_03995, HNQ25_17810, HNQ25_20430.
  Prunasin => Mandelonitrile. Prunasin + H2O <=> Mandelonitrile + D-Glucose (R02558, EC 3.2.1.21). Catalysed by beta-glucosidase: bglX.
  Amygdalin => Prunasin. Prunasin + D-Glucose <=> Amygdalin + H2O (R02985, EC 3.2.1.21). Catalysed by beta-glucosidase: bglX.
  Lotaustralin => (2R)-2-Hydroxy-2-methylbutanenitrile. Lotaustralin + H2O <=> (2R)-2-Hydroxy-2-methylbutanenitrile + beta-D-Glucose (R10039, EC 3.2.1.21). Catalysed by beta-glucosidase: bglX.
  Linamarin => Acetone cyanohydrin. Linamarin + H2O <=> Acetone cyanohydrin + beta-D-Glucose (R10040, EC 3.2.1.21). Catalysed by beta-glucosidase: bglX.

This pathway is Cyanoamino acid metabolism - Pseudomonas sediminis.
KEGG pathway psej00460
Class: Metabolism > Metabolism of other amino acids
